Oxidative Phosphorylation in Vibrio coralliilyticus OCN014
Subsystem of EMBL GEMs Vibrio coralliilyticus OCN014, a genome-scale metabolic model of Vibrio coralliilyticus OCN014. It holds 32 reactions and 44 genes.
The model file names no subsystems; reactions are grouped by the subsystem or pathway that their identifiers have in BiGG, VMH, KEGG or MetaCyc, so a group may be only a fragment of its pathway.

1. Cytochrome oxidase bd (ubiquinol-8: 2 protons) (CYTBD)
   2 H+ [cytosol] + 0.5 O2 [cytosol] + Ubiquinol-8 [cytosol] → H2O [cytosol] + Ubiquinone-8 [cytosol] + 2 H+ [extracellular space]
   Genes: cydA and cydB

2. Cytochrome oxidase bd (ubiquinol-8: 2 protons) (periplasm) (CYTBDpp)
   2 H+ [cytosol] + 0.5 O2 [cytosol] + Ubiquinol-8 [cytosol] → H2O [cytosol] + Ubiquinone-8 [cytosol] + 2 H+ [periplasm]
   Genes: (cydB and P6988_RS23055) or (cydA and cydB)

3. Cytochrome oxidase bo3 (ubiquinol-8: 4 protons) (periplasm) (CYTBO3_4pp)
   4 H+ [cytosol] + 0.5 O2 [cytosol] + Ubiquinol-8 [cytosol] → H2O [cytosol] + Ubiquinone-8 [cytosol] + 4 H+ [periplasm]
   Genes: WP_006961883.1 and WP_019275229.1 and cyoC and cyoA

4. Glycerol-3-phosphate dehydrogenase (ubiquinone-8) (G3PD5)
   Glycerol 3-phosphate + Ubiquinone-8 → Dihydroxyacetone phosphate + Ubiquinol-8  (cytosol)
   Genes: WP_038161412.1 or (WP_040121671.1 and WP_040121672.1) or (WP_040121671.1 and WP_040121672.1 and WP_052131760.1)

5. Glucose dehydrogenase (ubiquinone-8 as acceptor) (periplasm) (GLCDpp)
   Ubiquinone-8 [cytosol] + D-Glucose [periplasm] + H2O [periplasm] → Ubiquinol-8 [cytosol] + D-Gluconate [periplasm] + H+ [periplasm]
   Genes: WP_080749104.1

6. D-lactate dehydrogenase (LDH_D2)
   D-Lactate + Ubiquinone-8 → Pyruvate + Ubiquinol-8  (cytosol)
   Genes: WP_038510791.1

7. L-Lactate dehydrogenase (ubiquinone) (L_LACD2), EC 1.1.2.3
   L-Lactate + Ubiquinone-8 → Pyruvate + Ubiquinol-8  (cytosol)
   Genes: lldD

8. NADH dehydrogenase (ubiquinone-8 ) (NADH5)
   H+ + NADH + Ubiquinone-8 → NAD+ + Ubiquinol-8  (cytosol)
   Genes: P6988_RS13690

9. NADPH Quinone Reductase (Ubiquinone-8) (NADPHQR2)
   H+ + NADPH + Ubiquinone-8 → NADP+ + Ubiquinol-8  (cytosol)
   Genes: WP_038513600.1

10. NAD transhydrogenase (NADTRHD), EC 1.6.1.3
   NAD+ + NADPH → NADH + NADP+  (cytosol)
   Genes: WP_080749101.1 or (WP_040121620.1 and WP_040121621.1)

11. Nitrite Reductase (NADH) (NTRIR2x), EC 1.7.1.4
   5 H+ + 3 NADH + Nitrite → 2 H2O + 3 NAD+ + Ammonium  (cytosol)
   Genes: (nirD and WP_021457102.1) or (nirD and WP_040121564.1) or (WP_021457102.1 and WP_021457103.1)

12. QRr
   H+ + NADPH + Ubiquinone → NADP+ + Ubiquinol  (cytosol)
   Genes: WP_040121888.1

13. Succinate dehyrdogenase (SUCD4)
   FADH2 + Ubiquinone-8 → FAD + Ubiquinol-8  (cytosol)
   Genes: P6988_RS15355 and sdhD and sdhC and sdhA

14. NAD(P) transhydrogenase (THD2), EC 1.6.1.1
   NADH [cytosol] + NADP+ [cytosol] + 2 H+ [extracellular space] → 2 H+ [cytosol] + NAD+ [cytosol] + NADPH [cytosol]
   Genes: WP_040121620.1 and WP_040121621.1

15. NAD(P) transhydrogenase (periplasm) (THD2pp), EC 1.6.1.1
   NADH [cytosol] + NADP+ [cytosol] + 2 H+ [periplasm] → 2 H+ [cytosol] + NAD+ [cytosol] + NADPH [cytosol]
   Genes: WP_040121620.1 and WP_040121621.1

16. Thioredoxin reductase (NADPH) (TRDR), EC 1.8.1.9
   H+ + NADPH + Oxidized thioredoxin → NADP+ + Reduced thioredoxin  (cytosol)
   Genes: WP_038512278.1 or WP_040121567.1 or (trxA and WP_038512278.1) or (WP_038512278.1 and WP_040121567.1)

17. CYO1b
   0.5 O2 + 2 Ferrocytochrome c C42H53FeN8O6S2 → H2O + 2 Ferricytochrome c  (cytosol)
   Genes: ccoN and ccoO and ccoP and WP_019275490.1

18. CYO1 KT (CYO1_KT)
   2 H+ [cytosol] + Ubiquinol-8 [cytosol] + 2 Ferricytochrome c [cytosol] → Ubiquinone-8 [cytosol] + 2 H+ [periplasm] + 2 Ferrocytochrome c C42H53FeN8O6S2 [cytosol]
   Genes: P6988_RS05780 and petA and WP_019274487.1

19. Cytochrome oxidase bd (menaquinol-8: 2 protons) (periplasm) (CYTBD2pp)
   2 H+ [cytosol] + Menaquinol 8 [cytosol] + 0.5 O2 [cytosol] → H2O [cytosol] + Menaquinone 8 [cytosol] + 2 H+ [periplasm]
   Genes: cydA and cydB

20. Glycerol-3-phosphate dehydrogenase (menaquinone-8) (G3PD6)
   Glycerol 3-phosphate + Menaquinone 8 → Dihydroxyacetone phosphate + Menaquinol 8  (cytosol)
   Genes: (WP_040121671.1 and WP_040121672.1) or (WP_040121671.1 and WP_040121672.1 and WP_052131760.1)

21. Dimethyl sulfoxide reductase (Menaquinol 8) (periplasm) (DMSOR1pp)
   Menaquinol 8 [cytosol] + Dimethyl sulfoxide [periplasm] → Menaquinone 8 [cytosol] + Dimethyl sulfide [periplasm] + H2O [periplasm]

22. L-Lactate dehydrogenase (menaquinone) (L_LACD3), EC 1.1.2.3
   L-Lactate + Menaquinone 8 → Menaquinol 8 + Pyruvate  (cytosol)
   Genes: lldD

23. Trimethylamine N-oxide reductase (menaquinol 8) (TMAOR1e)
   Menaquinol 8 [cytosol] + H+ [extracellular space] + Trimethylamine N-oxide [extracellular space] → Menaquinone 8 [cytosol] + H2O [extracellular space] + Trimethylamine [extracellular space]
   Genes: WP_021454981.1 and WP_038510492.1

24. NADH dehydrogenase (menaquinone-8 & 0 protons) (NADH10)
   H+ + Menaquinone 8 + NADH → Menaquinol 8 + NAD+  (cytosol)
   Genes: P6988_RS13690

25. Trimethylamine N-oxide reductase (menaquinol 8) (periplasm) (TMAOR1pp)
   Menaquinol 8 [cytosol] + H+ [periplasm] + Trimethylamine N-oxide [periplasm] → Menaquinone 8 [cytosol] + H2O [periplasm] + Trimethylamine [periplasm]
   Genes: WP_021454981.1 and WP_038510492.1

26. Fumarate reductase (FRD7)
   Fumarate + Ubiquinol-8 → Ubiquinone-8 + Succinate  (cytosol)
   Genes: WP_006963326.1 and WP_038513902.1 and WP_038513905.1 and WP_038513908.1

27. Succinate dehydrogenase (irreversible) (SUCDi)
   Ubiquinone-8 + Succinate → Fumarate + Ubiquinol-8  (cytosol)
   Genes: P6988_RS15355 and sdhD and sdhC and sdhA

28. Glycerol-3-phosphate dehydrogenase (demethylmenaquinone-8) (G3PD7), EC 1.1.99.5
   2-Demethylmenaquinone 8 + Glycerol 3-phosphate → 2-Demethylmenaquinol 8 + Dihydroxyacetone phosphate  (cytosol)
   Genes: (WP_040121671.1 and WP_040121672.1) or (WP_040121671.1 and WP_040121672.1 and WP_052131760.1)

29. Tetrathionate Dehydrogenase Demethylmenaquinol 8 periplasm (TETDHpp2)
   2-Demethylmenaquinol 8 [cytosol] + Tetrathionate [periplasm] → 2-Demethylmenaquinone 8 [cytosol] + 2 H+ [periplasm] + 2 Thiosulfate [periplasm]

30. NADH dehydrogenase (demethylmenaquinone-8 & 0 protons) (NADH9)
   2-Demethylmenaquinone 8 + H+ + NADH → 2-Demethylmenaquinol 8 + NAD+  (cytosol)
   Genes: P6988_RS13690

31. Trimethylamine N-oxide reductase (demethylmenaquinol 8) (TMAOR2e)
   2-Demethylmenaquinol 8 [cytosol] + H+ [extracellular space] + Trimethylamine N-oxide [extracellular space] → 2-Demethylmenaquinone 8 [cytosol] + H2O [extracellular space] + Trimethylamine [extracellular space]
   Genes: WP_021454981.1 and WP_038510492.1

32. Trimethylamine N-oxide reductase (demethylmenaquinol 8) (periplasm) (TMAOR2pp)
   2-Demethylmenaquinol 8 [cytosol] + H+ [periplasm] + Trimethylamine N-oxide [periplasm] → 2-Demethylmenaquinone 8 [cytosol] + H2O [periplasm] + Trimethylamine [periplasm]
   Genes: WP_021454981.1 and WP_038510492.1

Genes: ccoN, ccoO, ccoP, WP_019275490.1, P6988_RS05780, petA, WP_019274487.1, cydA, cydB, P6988_RS23055, WP_006961883.1, WP_019275229.1, cyoC, cyoA, WP_006963326.1, WP_038513902.1, WP_038513905.1, WP_038513908.1, WP_038161412.1, WP_040121671.1, WP_040121672.1, WP_052131760.1, WP_080749104.1, WP_038510791.1, lldD, P6988_RS13690, WP_038513600.1, WP_080749101.1, WP_040121620.1, WP_040121621.1, nirD, WP_021457102.1, WP_040121564.1, WP_021457103.1, WP_040121888.1, P6988_RS15355, sdhD, sdhC, sdhA, WP_021454981.1, WP_038510492.1, WP_038512278.1, WP_040121567.1, trxA